Ornithine biosynthesis

Organism: Eragrostis tef
Source: Plant Reactome R-ETE-1119539; GO: L-ornithine biosynthetic process (GO:0006592)

Inferred computationally, by protein orthology, from the curated rice pathway; names of forms and residue numbers follow that pathway's proteins.

Part of: Amino acid biosynthesis

Steps in order:

Step 1. L-Glu converts to NAcGlu
Inputs: L-Glu + Ac-CoA
Outputs: NAcGlu + CoA-SH
Location: plastid stroma
Enzyme or catalyst: Homologues of Aminoacid-N-acetyltransferase, L-glutamate N-acetyltransferase activity, acting on acetyl-CoA as donor (EC 2.3.1.1)
Where:
  L-Glu = L-glutamate(1-)
  Ac-CoA = acetyl-CoA(4-)
  NAcGlu = N-acetyl-L-glutamic acid
  CoA-SH = coenzyme A(4-)
  Homologues of Aminoacid-N-acetyltransferase = any of Et_4B_037161, Et_4A_032984
Next: step 2

Step 2. Conversion of NAcGlu to N-acetylglutamyl phosphate
Inputs: NAcGlu + ATP
Outputs: N-acetylglutamyl-phosphate + ADP
Location: plastid stroma
Enzyme or catalyst: Homologues of acetylglutamate kinase, acetylglutamate kinase activity (EC 2.7.2.8)
Where:
  N-acetylglutamyl-phosphate = N-acetyl-L-gamma-glutamyl phosphate
  Homologues of acetylglutamate kinase = any of Et_1A_008428, Et_1B_014357
Next: step 3

Step 3. Conversion of N-acetylglutamyl phosphate to N-acetyl-L-glutamate-5-semialdehyde
Inputs: N-acetylglutamyl-phosphate + NADPH
Outputs: N-acetyl-L-glutamate 5-semialdehyde + NADP+ + Pi
Location: plastid stroma
Enzyme or catalyst: Homologues of N-acetyl-gamma-glutamyl-phosphate reductase, N-acetyl-gamma-glutamyl-phosphate reductase (NADP+) activity (EC 1.2.1.38)
Where:
  N-acetyl-L-glutamate 5-semialdehyde = 2-acetamido-5-oxopentanoic acid
  Homologues of N-acetyl-gamma-glutamyl-phosphate reductase = any of Et_4A_033175, Et_4B_037353
Next: step 4

Step 4. Conversion of L-Glu to N-acetyl-L-ornithine
Inputs: L-Glu + N-acetyl-L-glutamate 5-semialdehyde
Outputs: N-acetyl-L-ornithine + 2OG
Location: plastid stroma
Enzyme or catalyst: Et_9B_064611, aspartate-semialdehyde dehydrogenase (NADP+) activity (EC 1.2.1.11)
Where:
  N-acetyl-L-ornithine = N(2)-acetyl-L-ornithine
  2OG = 2-oxoglutarate(2-)
Next: step 5
Leads on, in another pathway, to: Synthesis of L-Ornithine catalyzed by acetyltransferase (in Arginine biosynthesis)

Step 5. Synthesis of L-Ornithine catalyzed by deacetylase
Inputs: N-acetyl-L-ornithine + H2O
Outputs: L-Orn + CH3COO-
Location: plastid stroma
Enzyme or catalyst: Homologues of Acetylornithine deacetylase, acetylornithine deacetylase activity (EC 3.5.1.16)
Where:
  L-Orn = L-ornithinium(1+)
  CH3COO- = acetic acid
  Homologues of Acetylornithine deacetylase = any of Et_1A_008303, Et_1B_013118
Leads on, in another pathway, to: ornithine carbamoyltransferase (in Proline biosynthesis V (from arginine)); Conversion of L-Ornithine to L-citrulline (in Arginine biosynthesis); ornithine carbamoyltransferase (L-ornithine to L-citrulline) (in Citrulline biosynthesis)

Participating genes (9): Et_1A_008303, Et_1A_008428, Et_1B_013118, Et_1B_014357, Et_4A_032984, Et_4A_033175, Et_4B_037161, Et_4B_037353, Et_9B_064611